ACE
Organism: Macaca mulatta

Receptors in cell-cell communication lists:
BDKRB2: listed by ConnectomeDB2025; inferred from the human pair; PMID 10748135